Carbon fixation in photosynthetic organisms - Paenibacillus psychroresistens
KEGG pathway ppsc00710
Organism: Paenibacillus psychroresistens (Prokaryotes > Bacteria > Bacilli > Paenibacillus)
Genes are placed on KEGG's reference pathway by orthology. The organism may not use every step.
Class: Metabolism > Energy metabolism

## CAM (Crassulacean acid metabolism), dark (module M00168, complete in this genome)
(1) Phosphoenolpyruvate + CO2 => Oxaloacetate. Orthophosphate + Oxaloacetate <=> H2O + Phosphoenolpyruvate + CO2 (R00345, EC 4.1.1.31). Catalysed by phosphoenolpyruvate carboxylase: EHS13_32210.
(2) Oxaloacetate => (S)-Malate. (S)-Malate + NAD+ <=> Oxaloacetate + NADH + H+ (R00342, EC 1.1.1.37). Catalysed by malate dehydrogenase: mdh (EHS13_24350).

## Reductive pentose phosphate cycle (Calvin cycle) (module M00165, partly present)
(1) CO2 + D-Ribulose 1,5-bisphosphate => 3-Phospho-D-glycerate. Reaction R00024. No gene is listed for this step.
(2) 3-Phospho-D-glycerate => 3-Phospho-D-glyceroyl phosphate. ATP + 3-Phospho-D-glycerate <=> ADP + 3-Phospho-D-glyceroyl phosphate (R01512, EC 2.7.2.3). Catalysed by phosphoglycerate kinase: EHS13_02050.
(3) 3-Phospho-D-glyceroyl phosphate => D-Glyceraldehyde 3-phosphate. D-Glyceraldehyde 3-phosphate + Orthophosphate + NAD+ <=> 3-Phospho-D-glyceroyl phosphate + NADH + H+ (R01061, EC 1.2.1.12). Catalysed by glyceraldehyde 3-phosphate dehydrogenase (phosphorylating): gap (EHS13_02045), EHS13_11185.
(4) D-Glyceraldehyde 3-phosphate <=> Glycerone phosphate (R01015, EC 5.3.1.1). Catalysed by triosephosphate isomerase (TIM): EHS13_02055.
(5) D-Glyceraldehyde 3-phosphate + Glycerone phosphate => D-Fructose 1,6-bisphosphate. D-Fructose 1,6-bisphosphate <=> Glycerone phosphate + D-Glyceraldehyde 3-phosphate (R01068, EC 4.1.2.13). Catalysed by fructose-bisphosphate aldolase, class I: EHS13_22950; fructose-bisphosphate aldolase, class II: fba (EHS13_26645), EHS13_29665, fba (EHS13_32400).
(6) D-Fructose 1,6-bisphosphate => D-Fructose 6-phosphate. D-Fructose 1,6-bisphosphate + H2O <=> D-Fructose 6-phosphate + Orthophosphate (R00762, EC 3.1.3.11). Catalysed by fructose-1,6-bisphosphatase II: glpX (EHS13_21450), glpX (EHS13_26890).
(7) D-Fructose 6-phosphate + D-Glyceraldehyde 3-phosphate <=> D-Erythrose 4-phosphate + D-Xylulose 5-phosphate (R01067, EC 2.2.1.1). Catalysed by transketolase: tkt (EHS13_21470), tkt (EHS13_26760), EHS13_28050, EHS13_28055.
(8) D-Erythrose 4-phosphate + Glycerone phosphate => Sedoheptulose 1,7-bisphosphate. Sedoheptulose 1,7-bisphosphate <=> Glycerone phosphate + D-Erythrose 4-phosphate (R01829, EC 4.1.2.13). Catalysed by fructose-bisphosphate aldolase, class I: EHS13_22950; fructose-bisphosphate aldolase, class II: fba, EHS13_29665.
(9) From the product of step 7: D-Erythrose 4-phosphate + D-Fructose 6-phosphate => Sedoheptulose 7-phosphate + D-Glyceraldehyde 3-phosphate. Sedoheptulose 7-phosphate + D-Glyceraldehyde 3-phosphate <=> D-Erythrose 4-phosphate + D-Fructose 6-phosphate (R08575, EC 2.2.1.2). Catalysed by transaldolase: fsa (EHS13_21465), fsa (EHS13_22430).
(10) From the product of step 8: Sedoheptulose 1,7-bisphosphate => Sedoheptulose 7-phosphate. Reaction R01845. No gene is listed for this step.
(11) Sedoheptulose 7-phosphate + D-Glyceraldehyde 3-phosphate <=> D-Ribose 5-phosphate + D-Xylulose 5-phosphate (R01641, EC 2.2.1.1). Catalysed by transketolase: tkt, EHS13_28050, EHS13_28055.
(12) D-Ribose 5-phosphate <=> D-Ribulose 5-phosphate (R01056, EC 5.3.1.6). Catalysed by ribose 5-phosphate isomerase A: rpiA (EHS13_31245); ribose 5-phosphate isomerase B: rpiB (EHS13_00250).
(13) From the product of step 11: D-Xylulose 5-phosphate => D-Ribulose 5-phosphate. D-Ribulose 5-phosphate <=> D-Xylulose 5-phosphate (R01529, EC 5.1.3.1). Catalysed by ribulose-phosphate 3-epimerase: EHS13_19620.
(14) D-Ribulose 5-phosphate => D-Ribulose 1,5-bisphosphate. Reaction R01523. No gene is listed for this step.

## Further reactions
* Pyruvate => Phosphoenolpyruvate. ATP + Pyruvate + Orthophosphate <=> AMP + Phosphoenolpyruvate + Diphosphate (R00206, EC 2.7.9.1). Catalysed by pyruvate, orthophosphate dikinase: EHS13_03125.

## Compounds on the reference map, across all species
H2O; CO2; Pyruvate; Oxaloacetate; L-Alanine; L-Aspartate; Phosphoenolpyruvate; D-Fructose 6-phosphate; Glycerone phosphate; D-Ribose 5-phosphate; D-Glyceraldehyde 3-phosphate; (S)-Malate; 3-Phospho-D-glycerate; D-Ribulose 5-phosphate; D-Xylulose 5-phosphate; 3-Phospho-D-glyceroyl phosphate; D-Erythrose 4-phosphate; D-Fructose 1,6-bisphosphate; Sedoheptulose 1,7-bisphosphate; D-Ribulose 1,5-bisphosphate; Sedoheptulose 7-phosphate

## Modules complete in this genome
* CAM (Crassulacean acid metabolism), dark (M00168)

## Related pathways
* Glycolysis / Gluconeogenesis; Phenylalanine, tyrosine and tryptophan biosynthesis; Glyoxylate and dicarboxylate metabolism; Other carbon fixation pathways
